Alginate biosynthesis in Povalibacter uvarum

Class: Glycan biosynthesis. Proteins placed by automatic annotation (unreviewed entries).

Other members. Genes: HNQ60_000513 (A0A841HFL2)
